Organism: Equus caballus

Ligands in cell-cell communication lists:
- AMH: listed by ConnectomeDB2025; inferred from the human pair; PMID 8596488
- ANG (Angiogenin): listed by ConnectomeDB2025; inferred from the human pair; PMID 29606349
- AREG: listed by ConnectomeDB2025; inferred from the human pair; PMID 10085134, 2466334
- BTC: listed by ConnectomeDB2025; inferred from the human pair; PMID 21897861, 8144591, 9528863
- CCN2: listed by ConnectomeDB2025; inferred from the human pair; PMID 23929714
- DCN (Decorin): listed by ConnectomeDB2025; inferred from the human pair; PMID 12105206, 9988678
- EFEMP1: listed by ConnectomeDB2025; inferred from the human pair; PMID 19804359
- EGF: listed by ConnectomeDB2025; inferred from the human pair; PMID 10348342, 10788520, 11228164, 12093292, 12297050, 12620237, 15620700, 16274239, 6289330, 9837959
- EPGN: listed by ConnectomeDB2025; inferred from the human pair; PMID 28988771
- EREG: listed by ConnectomeDB2025; inferred from the human pair; PMID 9419975
- GPNMB: listed by ConnectomeDB2025; inferred from the human pair; PMID 33706413
- HBEGF: listed by ConnectomeDB2025; inferred from the human pair; PMID 11228164, 12725245, 9135143
- L1CAM: listed by ConnectomeDB2025; inferred from the human pair; PMID 22815787
- LRIG1: listed by ConnectomeDB2025; inferred from the human pair; PMID 16847455
- LRIG2: listed by ConnectomeDB2025; inferred from the human pair; PMID 25353163
- MIF: listed by ConnectomeDB2025; inferred from the human pair; PMID 26280537
- NRG3: listed by ConnectomeDB2025; inferred from the human pair; PMID 9772300
- PLA2G2A: listed by ConnectomeDB2025; inferred from the human pair; PMID 28440478
- S100A4: listed by ConnectomeDB2025; inferred from the human pair; PMID 30083275
- SPINK1 (Serine protease inhibitor Kazal-type 1): listed by ConnectomeDB2025; inferred from the human pair; PMID 21368222
- ST6GAL1: listed by ConnectomeDB2025; inferred from the human pair; PMID 29402301
- TGFA: listed by ConnectomeDB2025; inferred from the human pair; PMID 12297049, 3018723
- TNC: listed by ConnectomeDB2025; inferred from the human pair; PMID 11470832
- WNT9A: listed by ConnectomeDB2025; inferred from the human pair; PMID 31110287

Receptor: EGFR